heme b biosynthesis I (aerobic)

Organism: Amborella trichopoda
Source: AmborellaCyc enzyme list, placed on PMN pathways by enzyme name (computationally predicted pathway/genome database)

Identifier: HEME-BIOSYNTHESIS-II
Pathway class: Heme b Biosynthesis
Part of: superpathay of heme b biosynthesis from glutamate
Linked pathways: heme b -> protoheme + (2E,6E)-farnesyl diphosphate + H2O => ferroheme o + diphosphate; uroporphyrinogen-III -> tetrapyrrole biosynthesis I (from glutamate)
Evidence in the reference record: experimental

Summary (from the reference record of this pathway):
General background: Heme (protoheme, heme b) is an iron-containing prosthetic group found in many essential proteins including cytochromes and heme-containing globins. It is a porphyrin member of the cyclic tetrapyrroles. It is biosynthesized as protoheme, but different derivatives of protoheme can be formed that differ in modifications to the porphyrin ring, including how it is bound to the protein, such as for instance in heme o or heme d. The protoheme biosynthetic pathway shown here for plants is generally found in archae and some bacteria (including ECOLI) [PMID 13680202] [PMID 12177321] [PMID 16093570]. In all these organisms the tetrapyrrole biosynthesis pathway starts with glutamate (see tetrapyrrole biosynthesis I (from glutamate)). Plants biosynthesize heme and compounds derived from heme via glutamate for various biological functions such as photosynthetic and respiratory cytochromes (energy transduction), oxidases (catalase, peroxidase) employed for scavenging reactive oxygen species (ROS), hemoglobin including leghemoglobin (oxygen homeostasis) and cytochrome P450 for the production of specialized (secondary) metabolites [PMID 17416636]. There is a similar pathway for the biosynthesis of heme in E.coli and several other species of bacteria. However, it includes an enzyme, anaerobic coproporphyrinogen III oxidase (EC 1.3.99.22), that can catalyze the transition from coproporphyrinogen III to protoporphyrinogen IX without the need for molecular oxygen. This enzyme is found in many bacteria, but does not appear to be present in archaea or eukarya (the only reference for the enzyme in a eukaryote is in the organism Tetrahymena thermophila, but this finding is based on sequence analysis alone, and has not been verified biochemically) [PMID 12114526]. About the pathway: There are several branchpoints along the way from glutamate to heme that give rise to various other essential, structural related compounds of heme. One branch point at uroporphyrinogen-III leads to biosynthesis of siroheme (see siroheme biosynthesis), a heme-like prosthetic group that is found in only two but indispensable plant enzymes, sulfite and nitrite reductases [PMID 9006913]. A second branch point at protoporphyrin IX leads to biosynthesis of chlorophyll in plants (see 3,8-divinyl-chlorophyllide a biosynthesis I (aerobic, light-dependent)) and bacteriochlorophyll in photosynthetic bacteria. Two enzymes at that branchpoint, i.e. ferrochelatase [PMID 17416636] and Mg-chelatase decide whether protoporphyrin IX is channeled towards Mg-containing chlorophyllides or Fe-containing hemes. The two ferrochelatases (FC1 and FC2) found in Arabidopsis thaliana have been identified and characterized. The difference in expression pattern and localization between the two ferrochelatases has been interpreted as a division of the corresponding function. FC1 has been shown to be co-expressed with the entry enzyme of the tetrapyrrole biosynthesis I (from glutamate), i.e. glutamyl-tRNA reductase (HEMA2) and is involved under normal conditions in heme biosynthesis in non-photosynthetic tissues. However, under oxidative stress, FC1 together with HEMA2 is induced in photosynthetic tissues and contributes to heme supply for defensive hemoproteins such as cytochrome P450's. The other cooperative pair, i.e. FC2 and HEMA1 is involved under normal conditions in heme biosynthesis in photosynthetic tissues [PMID 17416636]. Two more enzymes involved in the heme biosynthesis have been characterized in Arabidopsis thaliana so far. Coproporphyrinogen III oxidase, which forms protoporphyrinogen IX by oxidative decarboxylation and protoporphyrinogen oxidase generating protoporphyrin IX the aforementioned branchpoint compound of the pathway [PMID 8982084].

Steps:
1. uroporphyrinogen-III + 4 H+ => coproporphyrinogen III + 4 CO2 (EC 4.1.1.37; UROGENDECARBOX-RXN)
   enzyme: uroporphyrinogen decarboxylase, encoded by V1.0_SCAFFOLD00014.115, V1.0_SCAFFOLD00014.117, V1.0_SCAFFOLD00075.28, V1.0_SCAFFOLD00007.207
2. coproporphyrinogen III + dioxygen + 2 H+ => protoporphyrinogen IX + 2 CO2 + 2 H2O (EC 1.3.3.3; RXN0-1461)
   enzyme: coproporphyrinogen III oxidase, encoded by V1.0_SCAFFOLD00032.243
3. protoporphyrinogen IX + 3 dioxygen => protoporphyrin IX + 3 hydrogen peroxide (EC 1.3.3.4; PROTOPORGENOXI-RXN)
   enzyme: protoporphyrinogen oxidase, encoded by V1.0_SCAFFOLD00045.138, V1.0_SCAFFOLD00019.163, V1.0_SCAFFOLD00005.95, V1.0_SCAFFOLD00005.96
4. protoporphyrin IX + Fe2+ => protoheme + 2 H+ (EC 4.98.1.1; PROTOHEMEFERROCHELAT-RXN; location: periplasm (sensu Gram-negative Bacteria), cytosol)
   enzyme: ferrochelatase, encoded by V1.0_SCAFFOLD00036.178, V1.0_SCAFFOLD00060.2

Genes (11): V1.0_SCAFFOLD00014.115, V1.0_SCAFFOLD00014.117, V1.0_SCAFFOLD00075.28, V1.0_SCAFFOLD00007.207, V1.0_SCAFFOLD00032.243, V1.0_SCAFFOLD00045.138, V1.0_SCAFFOLD00019.163, V1.0_SCAFFOLD00005.95, V1.0_SCAFFOLD00005.96, V1.0_SCAFFOLD00036.178, V1.0_SCAFFOLD00060.2
